AGORA2 Paenibacillus ihumii DSM 100664: Glycine, serine, alanine, and threonine metabolism
Organism: Paenibacillus ihumii DSM 100664
13 reactions and 19 genes.
Reactions are grouped by the subsystem they have in other AGORA2 strains.

1. aspartate kinase, irreversible
   L-aspartate + ATP → 4-Phospho-L-aspartate + ADP  (cytoplasm)
   Genes: BN2762_RS18745 or BN2762_RS14630

2. aspartate-semialdehyde dehydrogenase, EC 1.2.1.11
   L-Aspartate 4-semialdehyde + NADP+ + phosphate ⇌ 4-Phospho-L-aspartate + H+ + NADPH  (cytoplasm)
   Genes: BN2762_RS20065

3. choline dehydrogenase, EC 1.1.1.-, 1.1.1.1
   Choline + NAD+ → betaine aldehyde + H+ + NADH  (cytoplasm)
   Genes: BN2762_RS14505

4. Glycine Hydroxymethyltransferase, Reversible, EC 2.1.2.1
   L-serine + 5,6,7,8-Tetrahydrofolate ⇌ Glycine + H2O + 5,10-Methylenetetrahydrofolate  (cytoplasm)
   Genes: BN2762_RS05965 or BN2762_RS09530

5. glycerate dehydrogenase, EC 1.1.1.29
   H+ + 3-hydroxypyruvate + NADH ⇌ D-glycerate + NAD+  (cytoplasm)
   Genes: BN2762_RS21185 or BN2762_RS22520

6. Glycerate dehydrogenase (NADP), EC 1.1.1.79, 1.1.1.81
   H+ + 3-hydroxypyruvate + NADPH ⇌ D-glycerate + NADP+  (cytoplasm)
   Genes: BN2762_RS21185 or BN2762_RS22520

7. homoserine dehydrogenase (NADH), EC 1.1.1.3
   L-homoserine + NAD+ ⇌ L-Aspartate 4-semialdehyde + H+ + NADH  (cytoplasm)
   Genes: BN2762_RS02860

8. homoserine dehydrogenase (NADPH), EC 1.1.1.3
   L-homoserine + NADP+ ⇌ L-Aspartate 4-semialdehyde + H+ + NADPH  (cytoplasm)
   Genes: BN2762_RS02860

9. homoserine kinase, EC 2.7.1.39
   ATP + L-homoserine → ADP + H+ + O-phosphonato-L-homoserine(2-)  (cytoplasm)
   Genes: BN2762_RS02850 or BN2762_RS15865

10. Threonine Synthase, EC 4.2.3.1
   H2O + O-phosphonato-L-homoserine(2-) → phosphate + L-threonine  (cytoplasm)
   Genes: BN2762_RS14045 or BN2762_RS02855 or BN2762_RS17980

11. L-Threonine Deaminase, EC 4.3.1.19
   L-threonine → 2-Oxobutanoate + Ammonium  (cytoplasm)
   Genes: BN2762_RS25255

12. 3-Phospho-D-glycerateNAD+ 2-oxidoreductase, EC 1.1.1.95
   3-Phospho-D-glycerate + NAD+ ⇌ 3-phosphonatooxypyruvate(3-) + H+ + NADH  (cytoplasm)
   Genes: BN2762_RS00550 or BN2762_RS14990

13. Phosphoserine Transaminase, EC 2.6.1.52
   3-phosphonatooxypyruvate(3-) + L-glutamate → 2-Oxoglutarate + O-Phospho-L-serine  (cytoplasm)
   Genes: BN2762_RS21935 or BN2762_RS09510